Biosynthesis of unsaturated fatty acids - Echinicola soli
KEGG pathway echi01040
Organism: Echinicola soli (Prokaryotes > Bacteria > Bacteroidota > Echinicola)
Projected from a reference pathway through KEGG orthologs, so not all of it need apply to this organism.
Only part of this genome's gene assignments is listed here.
Class: Metabolism > Lipid metabolism

Reactions:
* Palmitoyl-CoA => Hexadecanoic acid. Palmitoyl-CoA + H2O <=> CoA + Hexadecanoic acid (R01274, EC 3.1.2.2, 3.1.2.-). Catalysed by acyl-CoA thioesterase I: FKX85_07540.
* Octadecanoyl-[acyl-carrier protein] => Oleoyl-[acyl-carrier protein]. Octadecanoyl-[acyl-carrier protein] + 2 Reduced ferredoxin + Oxygen + 2 H+ <=> Oleoyl-[acyl-carrier protein] + 2 Oxidized ferredoxin + 2 H2O (R03370, EC 1.14.19.2). Catalysed by acyl-[acyl-carrier protein] desaturase: FKX85_03560.
* Stearoyl-CoA => Oleoyl-CoA. Stearoyl-CoA + 2 Ferrocytochrome b5 + Oxygen + 2 H+ <=> Oleoyl-CoA + 2 Ferricytochrome b5 + 2 H2O (R02222, EC 1.14.19.1). Catalysed by stearoyl-CoA desaturase (Delta-9 desaturase): FKX85_17115.
* Palmitoyl-CoA => Palmitoleoyl-CoA. Palmitoyl-CoA + 2 Ferrocytochrome b5 + Oxygen + 2 H+ <=> Palmitoleoyl-CoA + 2 Ferricytochrome b5 + 2 H2O (R12173, EC 1.14.19.1). Catalysed by stearoyl-CoA desaturase (Delta-9 desaturase): FKX85_17115.
